Mild drought

Organism: Cynara cardunculus var. scolymus
Source: Plant Reactome R-CCD-9928970

Inferred computationally, by protein orthology, from the curated rice pathway; names of forms and residue numbers follow that pathway's proteins.

Part of: Flowering under drought stress
Sub-pathways:
- Drought escape (DE) via ABA-dependent pathway
- Drought escape (DE) via ABA-independent pathway

Participating genes (sub-pathways included) (11): Ccrd_005353, Ccrd_007778, Ccrd_009973, Ccrd_010857, Ccrd_012642, Ccrd_014993, Ccrd_019777, Ccrd_021987, Ccrd_022914, Ccrd_023268, Ccrd_023448